One subsystem of EMBL GEMs Helicobacter pametensis ATCC 51478, a genome-scale metabolic model of Helicobacter pametensis ATCC 51478: 9 reactions and 4 genes.
The model file names no subsystems; reactions are grouped by the subsystem or pathway that their identifiers have in BiGG, VMH, KEGG or MetaCyc, so a group may be only a fragment of its pathway.

1. Adenosylhomocysteinase, EC 3.3.1.1
   S-Adenosyl-L-homocysteine + H2O <-> Adenosine + L-Homocysteine  (cytosol)

2. Cystathionine beta synthase, EC 4.2.1.22
   L-Homocysteine + L-Serine -> L-Cystathionine + H2O  (cytosol)

3. Cystathionine g lyase, EC 4.4.1.1
   L-Cystathionine + H2O -> 2-Oxobutanoate + L-Cysteine + Ammonium  (cytosol)

4. Methionine synthase, EC 2.1.1.13
   5-Methyltetrahydrofolate + L-Homocysteine -> H+ + L-Methionine + 5,6,7,8-Tetrahydrofolate  (cytosol)

5. Methionine adenosyltransferase, EC 2.5.1.6
   ATP + H2O + L-Methionine -> S-Adenosyl-L-methionine + Phosphate + Diphosphate  (cytosol)
   Genes: WP_027327333.1

6. Cytosine 5 methyltransferase, EC 2.1.1.37
   S-Adenosyl-L-methionine + Cytosine <-> S-Adenosyl-L-homocysteine + H+ + 5-Methylcytosine  (cytosol)

7. S-adenosylhomocysteine nucleosidase, EC 3.2.2.9
   S-Adenosyl-L-homocysteine + H2O -> Adenine + S-Ribosyl-L-homocysteine  (cytosol)
   Genes: WP_027326962.1 or WP_027327072.1 or WP_051420556.1

8. S-ribosylhomocysteine cleavage enzyme, EC 4.4.1.21
   S-Ribosyl-L-homocysteine -> 4,5-dihydroxy-2,3-pentanedione + L-Homocysteine  (cytosol)

9. 4,5-dihydroxy-2,3-pentanedione cyclization (spontaneous)
   4,5-dihydroxy-2,3-pentanedione -> H2O + 4-hydroxy-5-methyl-3(2H)-furanone  (cytosol)
   Genes: none (spontaneous)

Subsystem: Methionine Metabolism